Chorismate biosynthesis in Barrientosiimonas humi

Class: Metabolic intermediate biosynthesis. Proteins placed by automatic annotation (unreviewed entries).

Sub-pathway: chorismate from D-erythrose 4-phosphate and phosphoenolpyruvate
Step 1 of 7: 3-deoxy-7-phosphoheptulonate synthase (EC 2.5.1.54). Genes: FB554_1064 (A0A542XAR7)
  D-erythrose 4-phosphate + phosphoenolpyruvate + H2O = 7-phospho-2-dehydro-3-deoxy-D-arabino-heptonate + phosphate [RHEA:14717]
Step 2 of 7: 3-dehydroquinate synthase (EC 4.2.3.4). Genes: aroB (FB554_1534, A0A542XC29)
  7-phospho-2-dehydro-3-deoxy-D-arabino-heptonate = 3-dehydroquinate + phosphate [RHEA:21968]
Step 3 of 7: 3-dehydroquinate dehydratase (EC 4.2.1.10). Genes: aroQ (FB554_3232, A0A542WZB5)
  3-dehydroquinate = 3-dehydroshikimate + H2O [RHEA:21096]
Step 5 of 7: shikimate kinase (EC 2.7.1.71). Genes: aroK (FB554_1535, A0A542XC31)
  shikimate + ATP = 3-phosphoshikimate + ADP + H(+) [RHEA:13121]
Step 6 of 7: 3-phosphoshikimate 1-carboxyvinyltransferase (EC 2.5.1.19). Genes: aroA (FB554_0549, A0A542X9E8)
  3-phosphoshikimate + phosphoenolpyruvate = 5-O-(1-carboxyvinyl)-3-phosphoshikimate + phosphate [RHEA:21256]
Step 7 of 7: chorismate synthase (EC 4.2.3.5). Genes: aroC (FB554_1536, A0A542XC30)
  5-O-(1-carboxyvinyl)-3-phosphoshikimate = chorismate + phosphate [RHEA:21020]
